A KEGG organism pathway
Organism: Fomitiporia mediterranea (Eukaryotes > Fungi > Basidiomycetes > Agaricomycetes)
Genes are placed on KEGG's reference pathway by orthology. The organism may not use every step.

[Reactions]
* trans,trans-Farnesyl diphosphate => Presqualene diphosphate. 2 trans,trans-Farnesyl diphosphate <=> Diphosphate + Presqualene diphosphate (R00702, EC 2.5.1.21). Catalysed by farnesyl-diphosphate farnesyltransferase: FOMMEDRAFT_170309.
* Presqualene diphosphate => Squalene. Presqualene diphosphate + NADPH + H+ <=> Diphosphate + Squalene + NADP+ (R02872, EC 2.5.1.21). Catalysed by farnesyl-diphosphate farnesyltransferase: FOMMEDRAFT_170309.
* Squalene => (S)-2,3-Epoxysqualene. Squalene + Oxygen + [Reduced NADPH---hemoprotein reductase] <=> (S)-2,3-Epoxysqualene + [Oxidized NADPH---hemoprotein reductase] + H2O (R02874, EC 1.14.14.17). Catalysed by squalene monooxygenase: FOMMEDRAFT_91853.
* trans,trans-Farnesyl diphosphate => (+)-Germacrene A. trans,trans-Farnesyl diphosphate <=> (+)-Germacrene A + Diphosphate (R07649, EC 4.2.3.23). Catalysed by alpha-muurolene/germacrene-A/gamma-muurolene/(+)-delta-cadinol synthase: FOMMEDRAFT_109318.

This pathway is Sesquiterpenoid and triterpenoid biosynthesis - Fomitiporia mediterranea.
KEGG pathway fme00909
Class: Metabolism > Metabolism of terpenoids and polyketides
